Organism: Microdochium bolleyi. Proteins placed by automatic annotation (unreviewed entries).

Sub-pathway: myo-inositol from D-glucose 6-phosphate
Step 1 of 2: inositol-3-phosphate synthase (EC 5.5.1.4). Genes: Micbo1qcDRAFT_151619 (A0A136IS02)
  D-glucose 6-phosphate = 1D-myo-inositol 3-phosphate [RHEA:10716]
Step 2 of 2: inositol-phosphate phosphatase (EC 3.1.3.25). Genes: Micbo1qcDRAFT_186555 (A0A136IKY1), Micbo1qcDRAFT_190218 (A0A136IR38), Micbo1qcDRAFT_224409 (A0A136J4Z1)
  a myo-inositol phosphate + H2O = myo-inositol + phosphate [RHEA:24056]

Pathway: myo-inositol biosynthesis (polyol metabolism) in Microdochium bolleyi.
